Pyrroloquinoline quinone biosynthesis in Saccharopolyspora rhizosphaerae

Class: Cofactor biosynthesis. Proteins placed by automatic annotation (unreviewed entries).

Member: pyrroloquinoline-quinone synthase (EC 1.3.3.11). Genes: pqqC (EIL87_06860, A0A3R8VI41)
  6-(2-amino-2-carboxyethyl)-7,8-dioxo-1,2,3,4,7,8-hexahydroquinoline-2,4-dicarboxylate + 3 O2 = pyrroloquinoline quinone + 2 H2O2 + 2 H2O + H(+) [RHEA:10692]
Member: PqqA peptide cyclase (EC 1.21.98.4). Genes: pqqE (EIL87_06850, A0A426JY00)
  [PQQ precursor protein] + S-adenosyl-L-methionine = E-Y cross-linked-[PQQ precursor protein] + 5'-deoxyadenosine + L-methionine + H(+) [RHEA:56836]
Other members. Genes: pqqB (EIL87_06865, A0A426JXT2), pqqD (EIL87_06855, A0A426JXY8), pqqA (EIL87_06840, A0A426JZ69)
